Membrane Metabolism in Dechloromonas agitata is5
Subsystem of EMBL GEMs Dechloromonas agitata is5, a genome-scale metabolic model of Dechloromonas agitata is5. It holds 9 reactions and 1 gene.
The model file names no subsystems; reactions are grouped by the subsystem or pathway that their identifiers have in BiGG, VMH, KEGG or MetaCyc, so a group may be only a fragment of its pathway.

1. FASm220
   3 H+ + (S)-Methylmalonyl-CoA + 2 NADPH + Arachidic acid -> CO2 + CoA + H2O + 2 NADP+ + Methyl behenic acid  (cytosol)
   Genes: WP_027457119.1

2. FASm240
   3 H+ + (S)-Methylmalonyl-CoA + 2 NADPH + Methyl behenic acid -> CO2 + CoA + H2O + 2 NADP+ + Dimethyl lignoceric acid  (cytosol)
   Genes: WP_027457119.1

3. FASm260
   3 H+ + (S)-Methylmalonyl-CoA + 2 NADPH + Dimethyl lignoceric acid -> CO2 + CoA + H2O + 2 NADP+ + Tri-methyl hexacosanoate  (cytosol)
   Genes: WP_027457119.1

4. FASm280
   3 H+ + (S)-Methylmalonyl-CoA + 2 NADPH + Tri-methyl hexacosanoate -> CO2 + CoA + H2O + 2 NADP+ + Tetra-methyl octacosanoate  (cytosol)
   Genes: WP_027457119.1

5. PDIMAS
   2 H+ + 2 Tetra-methyl octacosanoate + Phthiocerol A -> 2 H2O + Phthiocerol dimycocerosate A (Mtb)  (cytosol)

6. PREPTHS
   14 H+ + 2 Malonyl-CoA + 2 (S)-Methylmalonyl-CoA + 10 NADPH + Eicosanoyl-ACP (n-C20:0) -> 2 CO2 + 4 CoA + 5 H2O + 10 NADP+ + Phthiocerol precursor bound ACP  (cytosol)

7. PREPHACPH
   H2O + Phthiocerol precursor bound ACP -> Acyl carrier protein + H+ + Phthiocerol precursor  (cytosol)

8. PHTHDLS
   H+ + Phthiocerol precursor -> CO2 + Phthiodolone  (cytosol)

9. PHTHS
   S-Adenosyl-L-methionine + NADPH + Phthiodolone -> S-Adenosyl-L-homocysteine + NADP+ + Phthiocerol A  (cytosol)